Organism: Carica papaya
Source: MapMan bin assignment (PLAZA 5.0)

Genes assigned to this bin (2):
- Cpa.g.sc120.13
- Cpa.g.sc776.1

MapMan bin: Coenzyme metabolism > tetrahydrofolate metabolism > folyl-polyglutamate synthetase
Identifier: 7.5.6
Parent bin: Coenzyme metabolism > tetrahydrofolate metabolism
